Organism: Chenopodium quinoa
Source: MapMan bin assignment (PLAZA 5.0)

Genes assigned to this bin (2):
- LOC110736104 (probable C-terminal domain small phosphatase)
- LOC110716150 (probable C-terminal domain small phosphatase)

MapMan bin: Protein modification > phosphorylation > protein aspartate phosphatase superfamily > FCP phosphatase families > subcluster D phosphatase
Identifier: 18.4.26.1.2
Parent bin: Protein modification > phosphorylation > protein aspartate phosphatase superfamily > FCP phosphatase families
